Organism: Chlorella variabilis. Proteins placed by automatic annotation (unreviewed entries).

Sub-pathway: (S)-tetrahydrodipicolinate from L-aspartate
Step 1 of 4: aspartate kinase (EC 2.7.2.4). Genes: CHLNCDRAFT_134660 (E1ZGG6)
  L-aspartate + ATP = 4-phospho-L-aspartate + ADP [RHEA:23776]
Step 3 of 4: 4-hydroxy-tetrahydrodipicolinate synthase (EC 4.3.3.7). Genes: CHLNCDRAFT_48335 (E1ZQT1)
  L-aspartate 4-semialdehyde + pyruvate = (2S,4S)-4-hydroxy-2,3,4,5-tetrahydrodipicolinate + H2O + H(+) [RHEA:34171]

Sub-pathway: DL-2,6-diaminopimelate from LL-2,6-diaminopimelate
Step 1 of 1: diaminopimelate epimerase (EC 5.1.1.7). Genes: CHLNCDRAFT_36797 (E1ZNM7)
  (2S,6S)-2,6-diaminopimelate = meso-2,6-diaminopimelate [RHEA:15393]

Pathway: L-lysine biosynthesis via DAP pathway (amino-acid biosynthesis) in Chlorella variabilis.
